A KEGG organism pathway
Organism: Oncorhynchus keta (chum salmon) (Eukaryotes > Animals > Fishes > other Teleostei)
The steps and any description are KEGG's general ones. This genome's genes are matched to them by orthology.

Genes
118389830: S-phase kinase-associated protein 1 [K03094]
118375632: casein kinase II subunit beta-like [K03115]
118398303: casein kinase II subunit beta [K03115]
118399157: casein kinase II subunit beta isoform X1 [K03115]
127927552: casein kinase II subunit beta-like [K03115]
118362464: protein max-like isoform X1 [K04453]
118368336: protein max-like isoform X1 [K04453]
118374180: protein max-like [K04453]
max (118377164): protein max isoform X1 [K04453]
118360988: histone acetyltransferase p300-like isoform X1 [K04498; EC 2.3.1.48]
118365443: histone acetyltransferase p300-like isoform X1 [K04498; EC 2.3.1.48]
118371725: LOW QUALITY PROTEIN: histone lysine acetyltransferase CREBBP-like [K04498; EC 2.3.1.48]
crebbpa (118376389): LOW QUALITY PROTEIN: CREB-binding protein [K04498; EC 2.3.1.48]
118384579: histone acetyltransferase p300 isoform X1 [K04498; EC 2.3.1.48]
118402990: histone acetyltransferase p300-like isoform X1 [K04498; EC 2.3.1.48]
118366744: transcription factor Dp-1-like isoform X1 [K04683]
118379638: transcription factor Dp-1-like [K04683]
118386135: transcription factor Dp-1-like isoform X1 [K04683]
118362379: probable histone deacetylase 1-B [K06067; EC 3.5.1.98]
118368414: histone deacetylase 1 [K06067; EC 3.5.1.98]
118386803: histone deacetylase 2 [K06067; EC 3.5.1.98]
118397717: probable histone deacetylase 1-B [K06067; EC 3.5.1.98]
118363407: ubiquitin-conjugating enzyme E2 D2-like isoform X1 [K06689; EC 2.3.2.23]
118369783: ubiquitin-conjugating enzyme E2 D4-like [K06689; EC 2.3.2.23]
118373405: ubiquitin-conjugating enzyme E2 D2-like isoform X1 [K06689; EC 2.3.2.23]
ube2d2 (118373525): ubiquitin-conjugating enzyme E2 D2 [K06689; EC 2.3.2.23]
118376581: ubiquitin-conjugating enzyme E2 D2-like isoform X1 [K06689; EC 2.3.2.23]
118377939: ubiquitin-conjugating enzyme E2 D2 [K06689; EC 2.3.2.23]
118380338: ubiquitin-conjugating enzyme E2 D4-like [K06689; EC 2.3.2.23]
118382025: ubiquitin-conjugating enzyme E2 D4 [K06689; EC 2.3.2.23]
118384999: ubiquitin-conjugating enzyme E2 D2 [K06689; EC 2.3.2.23]
118390488: ubiquitin-conjugating enzyme E2 D2 [K06689; EC 2.3.2.23]
118393215: ubiquitin-conjugating enzyme E2 D4 [K06689; EC 2.3.2.23]
118399743: ubiquitin-conjugating enzyme E2 D4-like [K06689; EC 2.3.2.23]
127929313: ubiquitin-conjugating enzyme E2 D4-like [K06689; EC 2.3.2.23]
118389054: LOW QUALITY PROTEIN: ubiquitin carboxyl-terminal hydrolase BAP1-like [K08588; EC 3.4.19.12]
118400527: ubiquitin carboxyl-terminal hydrolase BAP1-like isoform X1 [K08588; EC 3.4.19.12]
118368591: transcriptional repressor protein YY1 [K09201]
118370609: transcriptional repressor protein YY1-like [K09201]
118387069: transcriptional repressor protein YY1-like isoform X1 [K09201]
118398421: transcriptional repressor protein YY1-like isoform X1 [K09201]
e2f6 (118386673): transcription factor E2F6 [K09390]
foxk2a (118357397): forkhead box protein K2 isoform X1 [K09404]
118365618: forkhead box protein K2-like isoform X2 [K09404]
118365624: forkhead box protein K2-like [K09404]
118368733: forkhead box protein K2-like isoform X1 [K09404]
118377664: UDP-N-acetylglucosamine--peptide N-acetylglucosaminyltransferase 110 kDa subunit-like isoform X1 [K09667; EC 2.4.1.255]
118384069: UDP-N-acetylglucosamine--peptide N-acetylglucosaminyltransferase 110 kDa subunit isoform X1 [K09667; EC 2.4.1.255]
118358247: lysine-specific demethylase 2B-like isoform X2 [K10276; EC 1.14.11.27]
118362982: lysine-specific demethylase 2A-like [K10276; EC 1.14.11.27]
118363494: lysine-specific demethylase 2A-like [K10276; EC 1.14.11.27]
118370471: lysine-specific demethylase 2B-like isoform X1 [K10276; EC 1.14.11.27]
118375714: lysine-specific demethylase 2A-like [K10276; EC 1.14.11.27]
118387661: lysine-specific demethylase 2B-like isoform X4 [K10276; EC 1.14.11.27]
118393092: lysine-specific demethylase 2B-like isoform X2 [K10276; EC 1.14.11.27]
118395538: lysine-specific demethylase 2A isoform X1 [K10276; EC 1.14.11.27]
118381038: E3 ubiquitin-protein ligase RING2 isoform X1 [K10695; EC 2.3.2.27]
118398175: E3 ubiquitin-protein ligase RING2-A-like [K10695; EC 2.3.2.27]
118399316: E3 ubiquitin-protein ligase RING2-A-like [K10695; EC 2.3.2.27]
127925798: E3 ubiquitin-protein ligase RING2-like isoform X1 [K10695; EC 2.3.2.27]
rbbp7 (118381991): histone-binding protein RBBP7 [K10752]
ezh2 (118361674): histone-lysine N-methyltransferase EZH2 isoform X5 [K11430; EC 2.1.1.356]
118369743: histone-lysine N-methyltransferase EZH2-like isoform X1 [K11430; EC 2.1.1.356]
118398222: polyhomeotic-like protein 1 isoform X1 [K11456]
118402450: polycomb complex protein BMI-1-B-like [K11459]
eed (118373287): polycomb protein EED [K11462]
118364854: polycomb protein suz12-B isoform X1 [K11463]
118376315: sex comb on midleg-like protein 2 [K11465]
scml2 (118382138): sex comb on midleg-like protein 2 [K11465]
phf1 (118364045): PHD finger protein 1 [K11467]
118367453: PHD finger protein 1-like isoform X1 [K11467]
118388336: RING1 and YY1-binding protein-like [K11469]
pcgf6 (118369637): polycomb group RING finger protein 6 [K11470]
118400841: polycomb group RING finger protein 6 [K11470]
118362863: putative Polycomb group protein ASXL2 isoform X1 [K11471]
118397671: protein Jumonji-like [K11478]
118395972: aurora kinase B-like isoform X1 [K11479; EC 2.7.11.1]
118400954: aurora kinase B-like isoform X1 [K11479; EC 2.7.11.1]
118394485: metal-response element-binding transcription factor 2-like isoform X1 [K11485]
mtf2 (118402387): LOW QUALITY PROTEIN: metal-response element-binding transcription factor 2 [K11485]
118358041: PHD finger protein 19-like isoform X1 [K11486]
phf19 (118392909): PHD finger protein 19 isoform X1 [K11486]
118363565: polycomb group RING finger protein 1 [K11487]
pcgf1 (118379093): polycomb group RING finger protein 1 [K11487]
118368272: polycomb group RING finger protein 5-B-like isoform X1 [K11489]
118371104: chromobox protein homolog 3-like isoform X1 [K11586]
118378475: chromobox protein homolog 3-like isoform X1 [K11586]
cbx3b (118383539): chromobox protein homolog 3b isoform X1 [K11586]
127921153: LOW QUALITY PROTEIN: ubiquitin carboxyl-terminal hydrolase 7-like [K11838; EC 3.4.19.12]
usp7 (127924593): LOW QUALITY PROTEIN: ubiquitin carboxyl-terminal hydrolase 7 [K11838; EC 3.4.19.12]
118364194: ubiquitin carboxyl-terminal hydrolase 45-like isoform X1 [K11844; EC 3.4.19.12]
118367272: ubiquitin carboxyl-terminal hydrolase 45-like [K11844; EC 3.4.19.12]
usp16 (118378796): ubiquitin carboxyl-terminal hydrolase 16 [K11844; EC 3.4.19.12]
118376523: testis-expressed protein 10 homolog isoform X1 [K14827]
118382796: testis-expressed protein 10 homolog [K14827]
118360489: LOW QUALITY PROTEIN: host cell factor 1-like [K14966]
118379078: host cell factor 1-like isoform X1 [K14966]
118388370: host cell factor 1 isoform X1 [K14966]
118400100: host cell factor 1-like isoform X1 [K14966]
118365283: histone-lysine N-methyltransferase EZH1-like isoform X1 [K17451; EC 2.1.1.356]
118370832: histone-lysine N-methyltransferase EZH1-like isoform X1 [K17451; EC 2.1.1.356]
118366241: zinc finger protein AEBP2-like isoform X1 [K17452]
118392358: zinc finger protein AEBP2-like isoform X1 [K17452]
118400944: zinc finger protein AEBP2-like [K17452]
118357822: autism susceptibility gene 2 protein-like isoform X2 [K23214]
118390087: autism susceptibility gene 2 protein-like isoform X1 [K23214]
118391161: autism susceptibility gene 2 protein-like [K23214]
118366611: BCL-6 corepressor-like isoform X1 [K23215]
118375454: LOW QUALITY PROTEIN: BCL-6 corepressor-like [K23215]
mgaa (118362761): MAX gene-associated protein [K23399]
118369057: MAX gene-associated protein [K23399]
118358451: LOW QUALITY PROTEIN: autism susceptibility gene 2 protein [K26254]
lcor (118371650): ligand-dependent corepressor [K26260]
118398584: ligand-dependent corepressor [K26260]
118359680: methyl-CpG-binding domain protein 5-like isoform X1 [K26585]

Name of this pathway: Polycomb repressive complex - Oncorhynchus keta (chum salmon)
KEGG pathway oke03083
Class: Genetic Information Processing > Chromosome
